Organism: Hypsizygus marmoreus. Proteins placed by automatic annotation (unreviewed entries).

Sub-pathway: phosphatidylglycerol from CDP-diacylglycerol
Step 1 of 2: CDP-diacylglycerol--glycerol-3-phosphate 1-phosphatidyltransferase (EC 2.7.8.5). Genes: pgs1 (Hypma_014884, A0A369K9S2)
  a CDP-1,2-diacyl-sn-glycerol + sn-glycerol 3-phosphate = a 1,2-diacyl-sn-glycero-3-phospho-(1'-sn-glycero-3'-phosphate) + CMP + H(+) [RHEA:12593]

Pathway: phosphatidylglycerol biosynthesis (phospholipid metabolism) in Hypsizygus marmoreus.
